Coenzyme metabolism > thiamine pyrophosphate biosynthesis > thiamine diphosphate transporter
Glycine max, MapMan bin assignment (MapMan store resource 533)

Identifier: 7.2.6
Parent bin: Coenzyme metabolism > thiamine pyrophosphate biosynthesis

Genes assigned to this bin (4):
- LOC100783563 (mitochondrial thiamine diphosphate carrier 2)
- LOC100805353 (mitochondrial thiamine pyrophosphate carrier-like)
- LOC100784986 (mitochondrial thiamine diphosphate carrier 2)
- LOC100803750 (mitochondrial thiamine diphosphate carrier 2)
